7,8-dihydroneopterin triphosphate biosynthesis in Thalassiosira oceanica

Class: Cofactor biosynthesis. Proteins placed by automatic annotation (unreviewed entries).

Other members. Genes: THAOC_15458 (K0SS27)
